Organism: Punica granatum
Source: MapMan bin assignment (PLAZA 5.0)

Genes assigned to this bin (11):
PGR004G0967, PGR004G1612, PGR004G2496, PGR031G3943, PGR044G0018, PGR044G0848, PGR044G1908, PGR083G2812, PGR102G0353, PGR102G1097, PGR102G2832

MapMan bin: Protein homeostasis > proteolysis > serine-type peptidase activities > S8-class protease (subtilisin) families > protease (SBT4)
Identifier: 19.4.2.1.4
Parent bin: Protein homeostasis > proteolysis > serine-type peptidase activities > S8-class protease (subtilisin) families
